Organism: Buttiauxella warmboldiae. Proteins placed by automatic annotation (unreviewed entries).

Member: thymidylate synthase (EC 2.1.1.45). Genes: thyA (EHN07_11040, A0A3N5DY01)
  dUMP + (6R)-5,10-methylene-5,6,7,8-tetrahydrofolate = 7,8-dihydrofolate + dTMP [RHEA:12104]

Pathway: dTTP biosynthesis (pyrimidine metabolism) in Buttiauxella warmboldiae.
